# O-Antigen repeat unit biosynthesis - Woronichinia naegeliana
KEGG pathway wna00542
Organism: Woronichinia naegeliana (Prokaryotes > Bacteria > Cyanobacteriota > Woronichinia)
The steps and any description are KEGG's general ones. This genome's genes are matched to them by orthology.
Only part of this genome's gene assignments is listed here.
Class: Metabolism > Glycan biosynthesis and metabolism

[Genes]
KA717_02935: undecaprenyl/decaprenyl-phosphate alpha-N-acetylglucosaminyl 1-phosphate transferase [K02851; EC 2.7.8.33, 2.7.8.35]
